# Carbohydrate metabolism > starch metabolism

Organism: Sorghum bicolor
Source: MapMan bin assignment (PLAZA 5.0)

Carbohydrate metabolism > starch metabolism > granule initiation (4):
- LOC8067264 (uncharacterized LOC8067264)
- LOC8077643 (intracellular protein transport protein USO1)
- LOC8078769 (MAR-binding filament-like protein 1)
- LOC8080965 (MAR-binding filament-like protein 1)

Carbohydrate metabolism > starch metabolism > biosynthesis (25):
LOC110430978, LOC110434958, LOC110437037, LOC8054925, LOC8056415, LOC8057926, LOC8059621, LOC8060513, LOC8064663, LOC8066439, LOC8066807, LOC8067363, LOC8068390, LOC8068976, LOC8069151, LOC8069225, LOC8075258, LOC8076863, LOC8081295, LOC8081346, LOC8082518, LOC8083248, LOC8083808, LOC8084835, LOC8085013

Carbohydrate metabolism > starch metabolism > degradation (30):
- LOC110430832 (phosphoglucan phosphatase DSP4, amyloplastic)
- LOC110431626 (alpha-1,4 glucan phosphorylase L isozyme, chloroplastic/amyloplastic)
- LOC110432902 (isoamylase 3, chloroplastic)
- LOC110432978 (beta-amylase)
- LOC110433491 (plastidic glucose transporter 4)
- LOC110436912 (alpha-amylase isozyme 3D)
- LOC8058060 (beta-amylase 3, chloroplastic)
- LOC8060105 (alpha-glucan phosphorylase, H isozyme)
- LOC8062554 (beta-amylase 2, chloroplastic)
- LOC8063704 (alpha-amylase isozyme 3C)
- LOC8065370 (alpha-amylase isozyme 2A)
- LOC8066007 (pullulanase 1, chloroplastic)
- LOC8066946 (phosphoglucan phosphatase LSF2, chloroplastic)
- LOC8069792 (alpha-amylase 3, chloroplastic)
- LOC8070005 (phosphoglucan phosphatase LSF1, chloroplastic)
- LOC8070506 (beta-amylase 1, chloroplastic)
- LOC8072062 (probable alpha-amylase 2)
- LOC8072271 (4-alpha-glucanotransferase DPE2)
- LOC8072281 (maltose excess protein 1-like, chloroplastic)
- LOC8075199 (alpha-amylase)
- LOC8078919 (alpha-amylase)
- LOC8079356 (4-alpha-glucanotransferase DPE1, chloroplastic/amyloplastic)
- LOC8080376 (phosphoglucan, water dikinase, chloroplastic)
- LOC8080586 (beta-amylase 1, chloroplastic)
- LOC8083215 (alpha-amylase isozyme 3C)
- LOC8083539 (alpha-amylase isozyme 3B)
- LOC8084089 (beta-amylase)
- LOC8085351 (alpha-glucan water dikinase, chloroplastic)
- Sobic.001G515600
- Sobic.002G190500

Identifier: 3.2
Parent bin: Carbohydrate metabolism
Child terms with annotated genes: Carbohydrate metabolism > starch metabolism > granule initiation (4); Carbohydrate metabolism > starch metabolism > biosynthesis (25); Carbohydrate metabolism > starch metabolism > degradation (30)
